Steroid biosynthesis in Takifugu rubripes

Class: Lipid metabolism. Proteins placed by automatic annotation (unreviewed entries).

Member: unspecific monooxygenase (EC 1.14.14.1). Genes: cyp17a1 (A7U484), LOC115249663 (H2RTK7)
  an organic molecule + reduced [NADPH--hemoprotein reductase] + O2 = an alcohol + oxidized [NADPH--hemoprotein reductase] + H2O + H(+) [RHEA:17149]
